A KEGG organism pathway
Organism: Halomonas chromatireducens (Prokaryotes > Bacteria > other Gammaproteobacteria > Halomonas)
Genes are placed on KEGG's reference pathway by orthology. The organism may not use every step.

## Reactions
* di-trans,poly-cis-Undecaprenyl diphosphate => di-trans,poly-cis-Undecaprenyl phosphate. di-trans,poly-cis-Undecaprenyl diphosphate + H2O <=> di-trans,poly-cis-Undecaprenyl phosphate + Orthophosphate (R05627, EC 3.6.1.27). Catalysed by undecaprenyl-diphosphatase: uppP (LOKO_02300); undecaprenyl-diphosphatase: ybjG (LOKO_02296).
* UDP-N-acetyl-alpha-D-glucosamine => UDP-2-acetamido-4-dehydro-2,6-dideoxyglucose. UDP-N-acetyl-alpha-D-glucosamine <=> UDP-2-acetamido-4-dehydro-2,6-dideoxyglucose + H2O (R10266, EC 4.2.1.135). Catalysed by UDP-N-acetylglucosamine 4,6-dehydratase: pglF (LOKO_00948).

Name of this pathway: Teichoic acid biosynthesis - Halomonas chromatireducens
KEGG pathway hco00552
Class: Metabolism > Glycan biosynthesis and metabolism

Teichoic acids (TAs) are a class of cell surface glycopolymers found in the cell wall of Gram-positive bacteria. They are anionic polymers consisting of glycerol phosphate (GroP) or ribitol phosphate (RboP) repeat units linked by phosphodiester bonds. There are two types of teichoic acids: wall teichoic acid (WTA), which is attached to peptidoglycan by a disaccharide linkage unit, and lipoteichoic acid (LTA), which is attached to the plasma membrane by the Glc-DAG anchor. The repat units of both WTA and LTA may further be modified by glycosyl residues and/or D-alanine esters, generating structural variations.
